Archaeosine-tRNA biosynthesis in Halobellus clavatus

Class: tRNA modification. Proteins placed by automatic annotation (unreviewed entries).

Member: tRNA-guanine(15) transglycosylase (EC 2.4.2.48). Genes: tgtA (SAMN04487946_102409, A0A1H3ENR8)
  guanosine(15) in tRNA + 7-cyano-7-carbaguanine = 7-cyano-7-carbaguanosine(15) in tRNA + guanine [RHEA:43164]
Other members. Genes: SAMN04487946_102407 (A0A1H3ENA4)
